Organism: Allosphingosinicella deserti. Proteins placed by automatic annotation (unreviewed entries).

Other members. Genes: lspA (C7I55_25885, A0A2P7QF11), lspA (C7I55_19555, A0A2P7QJ03), lspA (C7I55_02010, A0A2P7QZ08)

Pathway: lipoprotein biosynthesis (signal peptide cleavage) (protein modification) in Allosphingosinicella deserti.
